PpGpp biosynthesis in Mycolicibacterium brisbanense

Class: Purine metabolism. Proteins placed by automatic annotation (unreviewed entries).

Sub-pathway: ppGpp from GTP
Step 1 of 2: GTP diphosphokinase (EC 2.7.6.5). Genes: RMCB_6097 (A0A100W5I9)
  GTP + ATP = guanosine 3'-diphosphate 5'-triphosphate + AMP [RHEA:22088]
